Pathway: Biotin metabolism - Halomonas beimenensis
KEGG pathway hbe00780
Organism: Halomonas beimenensis (Prokaryotes > Bacteria > other Gammaproteobacteria > Halomonas)
Projected from a reference pathway through KEGG orthologs, so not all of it need apply to this organism.
Class: Metabolism > Metabolism of cofactors and vitamins

Biotin biosynthesis, pimeloyl-ACP/CoA => biotin (module M00123, complete in this genome):
1) Pimeloyl-[acyl-carrier protein] => 8-Amino-7-oxononanoate. Pimeloyl-[acyl-carrier protein] + L-Alanine <=> 8-Amino-7-oxononanoate + Acyl-carrier protein + CO2 (R10124, EC 2.3.1.47). Catalysed by 8-amino-7-oxononanoate synthase: bioF (BEI_2235).
2) New starting compound: Pimeloyl-CoA => 8-Amino-7-oxononanoate. Pimeloyl-CoA + L-Alanine <=> 8-Amino-7-oxononanoate + CoA + CO2 (R03210, EC 2.3.1.47). Catalysed by 8-amino-7-oxononanoate synthase: bioF.
3) 8-Amino-7-oxononanoate => 7,8-Diaminononanoate. S-Adenosyl-L-methionine + 8-Amino-7-oxononanoate <=> S-Adenosyl-4-methylthio-2-oxobutanoate + 7,8-Diaminononanoate (R03231, EC 2.6.1.62). Catalysed by adenosylmethionine---8-amino-7-oxononanoate aminotransferase: bioA (BEI_2242).
4) 7,8-Diaminononanoate => Dethiobiotin. ATP + 7,8-Diaminononanoate + CO2 <=> ADP + Orthophosphate + Dethiobiotin (R03182, EC 6.3.3.3). Catalysed by dethiobiotin synthetase: bioD (BEI_2238).
5) Dethiobiotin => Biotin. Dethiobiotin + Sulfur donor + 2 S-Adenosyl-L-methionine + 2 e- + 2 H+ <=> Biotin + 2 L-Methionine + 2 5'-Deoxyadenosine (R01078, EC 2.8.1.6). Catalysed by biotin synthase: bioB (BEI_2234).

Pimeloyl-ACP biosynthesis, BioC-BioH pathway, malonyl-ACP => pimeloyl-ACP (module M00572, partly present):
1) Malonyl-[acyl-carrier protein] => Malonyl-[acp] methyl ester. S-Adenosyl-L-methionine + Malonyl-[acyl-carrier protein] <=> S-Adenosyl-L-homocysteine + Malonyl-[acp] methyl ester (R09543, EC 2.1.1.197). Catalysed by malonyl-CoA O-methyltransferase: bioC (BEI_2237).
2) Malonyl-[acp] methyl ester => 3-Ketoglutaryl-[acp] methyl ester. Malonyl-[acp] methyl ester + Malonyl-[acyl-carrier protein] <=> 3-Ketoglutaryl-[acp] methyl ester + CO2 + Acyl-carrier protein (R10115, EC 2.3.1.179, 2.3.1.41). Catalysed by 3-oxoacyl-[acyl-carrier-protein] synthase I: fabB (BEI_3404); 3-oxoacyl-[acyl-carrier-protein] synthase II: fabF (BEI_1250).
3) 3-Ketoglutaryl-[acp] methyl ester => 3-Hydroxyglutaryl-[acp] methyl ester. 3-Ketoglutaryl-[acp] methyl ester + NADPH + H+ <=> 3-Hydroxyglutaryl-[acp] methyl ester + NADP+ (R10116, EC 1.1.1.100). Catalysed by 3-oxoacyl-[acyl-carrier protein] reductase: fabG1 (BEI_1248), fabG2 (BEI_1496).
4) 3-Hydroxyglutaryl-[acp] methyl ester => Enoylglutaryl-[acp] methyl ester. 3-Hydroxyglutaryl-[acp] methyl ester <=> Enoylglutaryl-[acp] methyl ester + H2O (R10117, EC 4.2.1.59). Catalysed by 3-hydroxyacyl-[acyl-carrier-protein] dehydratase: fabZ (BEI_3207).
5) Enoylglutaryl-[acp] methyl ester => Glutaryl-[acp] methyl ester. Reaction R10118. No gene is listed for this step.
6) Glutaryl-[acp] methyl ester => 3-Ketopimeloyl-[acp] methyl ester. Glutaryl-[acp] methyl ester + Malonyl-[acyl-carrier protein] <=> 3-Ketopimeloyl-[acp] methyl ester + CO2 + Acyl-carrier protein (R10119, EC 2.3.1.179, 2.3.1.41). Catalysed by 3-oxoacyl-[acyl-carrier-protein] synthase I: fabB; 3-oxoacyl-[acyl-carrier-protein] synthase II: fabF.
7) 3-Ketopimeloyl-[acp] methyl ester => 3-Hydroxypimeloyl-[acp] methyl ester. 3-Ketopimeloyl-[acp] methyl ester + NADPH + H+ <=> 3-Hydroxypimeloyl-[acp] methyl ester + NADP+ (R10120, EC 1.1.1.100). Catalysed by 3-oxoacyl-[acyl-carrier protein] reductase: fabG1, fabG2.
8) 3-Hydroxypimeloyl-[acp] methyl ester => Enoylpimeloyl-[acp] methyl ester. 3-Hydroxypimeloyl-[acp] methyl ester <=> Enoylpimeloyl-[acp] methyl ester + H2O (R10121, EC 4.2.1.59). Catalysed by 3-hydroxyacyl-[acyl-carrier-protein] dehydratase: fabZ.
9) Enoylpimeloyl-[acp] methyl ester => Pimeloyl-[acyl-carrier protein] methyl ester. Reaction R10122. No gene is listed for this step.
10) Pimeloyl-[acyl-carrier protein] methyl ester => Pimeloyl-[acyl-carrier protein]. Pimeloyl-[acyl-carrier protein] methyl ester + H2O <=> Pimeloyl-[acyl-carrier protein] + Methanol (R09725, EC 3.1.1.85). Catalysed by pimeloyl-[acyl-carrier protein] methyl ester esterase: bioH (BEI_2236).

Further reactions:
  8-Amino-7-(carboxyamino)nonanoate => Dethiobiotin. 8-Amino-7-(carboxyamino)nonanoate + ATP <=> Dethiobiotin + ADP + Orthophosphate (R12934, EC 6.3.3.3). Catalysed by dethiobiotin synthetase: bioD.
  Biotin => Biotinyl-5'-AMP. ATP + Biotin <=> Diphosphate + Biotinyl-5'-AMP (R01074, EC 6.3.4.15). Catalysed by BirA family transcriptional regulator, biotin operon repressor / biotin---[acetyl-CoA-carboxylase] ligase: birA (BEI_3454).
  Biotinyl-5'-AMP => Holo-[carboxylase]. Biotinyl-5'-AMP + Apo-[carboxylase] <=> AMP + Holo-[carboxylase] (R05145, EC 6.3.4.15). Catalysed by BirA family transcriptional regulator, biotin operon repressor / biotin---[acetyl-CoA-carboxylase] ligase: birA.

Modules complete in this genome:
  Biotin biosynthesis, pimeloyl-ACP/CoA => biotin (M00123)
